# Ubiquitin mediated proteolysis - Rhododendron vialii
KEGG pathway rvl04120
Organism: Rhododendron vialii (Eukaryotes > Plants > Eudicots > Heath family)
Genes are placed on KEGG's reference pathway by orthology. The organism may not use every step.
Class: Genetic Information Processing > Folding, sorting and degradation

[Genes]
* 131311388: polyubiquitin 3 [K08770]
* 131316989: polyubiquitin-like [K08770]
* 131321582: polyubiquitin [K08770]
* 131324769: polyubiquitin-like [K08770]
* 131330423: polyubiquitin [K08770]
* 131307448: ubiquitin-ribosomal protein eL40 fusion protein [K02927]
* 131318870: ubiquitin isoform X1 [K02927]
* 131334846: ubiquitin isoform X1 [K02927]
* 131312147: ubiquitin-ribosomal protein eS31 fusion protein-like [K02977]
* 131323493: ubiquitin-ribosomal protein eS31 fusion protein [K02977]
* 131314284: ubiquitin-activating enzyme E1 1-like isoform X1 [K03178; EC 6.2.1.45]
* 131315630: ubiquitin-activating enzyme E1 1-like isoform X1 [K03178; EC 6.2.1.45]
* 131326077: ubiquitin-activating enzyme E1 2-like isoform X1 [K03178; EC 6.2.1.45]
* 131335185: SUMO-activating enzyme subunit 1B-1-like [K10684; EC 6.2.1.45]
* 131307950: SUMO-activating enzyme subunit 2 [K10685; EC 6.2.1.45]
* 131321619: NEDD8-activating enzyme E1 catalytic subunit [K10686; EC 6.2.1.64]
* 131310409: ubiquitin-conjugating enzyme E2 2 [K10573; EC 2.3.2.23]
* 131311395: ubiquitin-conjugating enzyme E2 2-like [K10573; EC 2.3.2.23]
* 131318467: ubiquitin-conjugating enzyme E2 2 [K10573; EC 2.3.2.23]
* 131298327: ubiquitin-conjugating enzyme E2 20-like [K06688; EC 2.3.2.23]
* 131301262: uncharacterized protein LOC131301262 [K06688; EC 2.3.2.23]
* 131299417: ubiquitin-conjugating enzyme E2 30-like [K06689; EC 2.3.2.23]
* 131299418: ubiquitin-conjugating enzyme E2 30-like isoform X1 [K06689; EC 2.3.2.23]
* 131299420: SUMO-conjugating enzyme UBC9-like [K06689; EC 2.3.2.23]
* 131312323: ubiquitin-conjugating enzyme E2-17 kDa [K06689; EC 2.3.2.23]
* 131318200: ubiquitin-conjugating enzyme E2-17 kDa-like [K06689; EC 2.3.2.23]
* 131319108: ubiquitin-conjugating enzyme E2 10-like [K06689; EC 2.3.2.23]
* 131321883: ubiquitin-conjugating enzyme E2 28-like [K06689; EC 2.3.2.23]
* 131327160: ubiquitin-conjugating enzyme E2-17 kDa-like [K06689; EC 2.3.2.23]
* 131329771: ubiquitin-conjugating enzyme E2 11-like [K06689; EC 2.3.2.23]
* 131333116: ubiquitin-conjugating enzyme E2 28 [K06689; EC 2.3.2.23]
* 131334046: ubiquitin-conjugating enzyme E2-17 kDa-like [K06689; EC 2.3.2.23]
* 131334601: ubiquitin-conjugating enzyme E2 10 [K06689; EC 2.3.2.23]
* 131300088: ubiquitin-conjugating enzyme E2 7 [K10575; EC 2.3.2.23]
* 131310324: ubiquitin-conjugating enzyme E2 7-like [K10575; EC 2.3.2.23]
* 131310325: ubiquitin-conjugating enzyme E2 7-like [K10575; EC 2.3.2.23]
* 131320842: ubiquitin-conjugating enzyme E2 7-like isoform X1 [K10575; EC 2.3.2.23]
* 131304864: ubiquitin-conjugating enzyme E2-23 kDa-like isoform X1 [K10576; EC 2.3.2.23]
* 131332114: ubiquitin-conjugating enzyme E2-23 kDa-like [K10576; EC 2.3.2.23]
* 131303841: SUMO-conjugating enzyme SCE1 [K10577]
* 131336202: SUMO-conjugating enzyme SCE1-like [K10577]
* 131315925: ubiquitin-conjugating enzyme E2 32 [K10578; EC 2.3.2.23]
* 131311671: ubiquitin-conjugating enzyme E2 34-like [K04554; EC 2.3.2.23]
* 131335548: ubiquitin-conjugating enzyme E2 34-like [K04554; EC 2.3.2.23]
* 131311999: ubiquitin-conjugating enzyme E2 27 [K04649; EC 2.3.2.23]
* 131307894: NEDD8-conjugating enzyme Ubc12 isoform X1 [K10579; EC 2.3.2.34]
* 131332009: NEDD8-conjugating enzyme Ubc12-like [K10579; EC 2.3.2.34]
* 131332507: NEDD8-conjugating enzyme Ubc12-like isoform X1 [K10579; EC 2.3.2.34]
* 131323393: ubiquitin-conjugating enzyme E2 36 [K10580; EC 2.3.2.23]
* 131330089: ubiquitin-conjugating enzyme E2 35-like [K10580; EC 2.3.2.23]
* 131331534: ubiquitin-conjugating enzyme E2 36 [K10580; EC 2.3.2.23]
* 131312507: probable ubiquitin-conjugating enzyme E2 24 [K10581; EC 2.3.2.24]
* 131313638: probable ubiquitin-conjugating enzyme E2 24 isoform X1 [K10581; EC 2.3.2.24]
* 131323229: putative ubiquitin-conjugating enzyme E2 38 [K10581; EC 2.3.2.24]
* 131323655: putative ubiquitin-conjugating enzyme E2 38 [K10581; EC 2.3.2.24]
* 131325719: probable ubiquitin-conjugating enzyme E2 23 [K10581; EC 2.3.2.24]
* 131328827: probable ubiquitin-conjugating enzyme E2 26 isoform X1 [K10581; EC 2.3.2.24]
* 131330516: probable ubiquitin-conjugating enzyme E2 25 [K10581; EC 2.3.2.24]
* 131319166: ubiquitin-conjugating enzyme E2 22 [K10583; EC 2.3.2.23]
* 131330980: probable ubiquitin-conjugating enzyme E2 18 [K10688; EC 2.3.2.23, 2.3.2.25]
* 131332342: probable ubiquitin-conjugating enzyme E2 18 [K10688; EC 2.3.2.23, 2.3.2.25]
* 131318423: E3 ubiquitin-protein ligase UPL7 [K10588; EC 2.3.2.26]
* 131324367: E3 ubiquitin-protein ligase UPL6 isoform X1 [K10589; EC 2.3.2.26]
* 131321914: E3 ubiquitin-protein ligase UPL4 isoform X1 [K10590; EC 2.3.2.26]
* 131327190: E3 ubiquitin-protein ligase UPL3 [K10590; EC 2.3.2.26]
* 131322582: E3 ubiquitin-protein ligase UPL1-like isoform X1 [K10592; EC 2.3.2.26]
* 131334027: E3 ubiquitin-protein ligase UPL2-like isoform X1 [K10592; EC 2.3.2.26]
* 131335123: probable ubiquitin conjugation factor E4 [K10597; EC 2.3.2.27]
* 131312716: E3 ubiquitin-protein ligase CHIP isoform X1 [K09561; EC 2.3.2.27]
* 131319748: E3 ubiquitin-protein ligase CHIP-like isoform X1 [K09561; EC 2.3.2.27]
* 131303528: peptidyl-prolyl cis-trans isomerase CYP65 [K10598; EC 5.2.1.8]
* 131316691: pre-mRNA-processing factor 19-like [K10599; EC 2.3.2.27]
* 131298062: E3 ubiquitin-protein ligase SINA-like 7 [K04506; EC 2.3.2.27]
* 131298063: E3 ubiquitin-protein ligase SINA-like 10 [K04506; EC 2.3.2.27]
* 131301420: E3 ubiquitin-protein ligase SINAT5-like isoform X1 [K04506; EC 2.3.2.27]
* 131302619: E3 ubiquitin-protein ligase SINA-like 10 [K04506; EC 2.3.2.27]
* 131313268: E3 ubiquitin-protein ligase SINAT2-like [K04506; EC 2.3.2.27]
* 131318847: putative E3 ubiquitin-protein ligase SINAT1 [K04506; EC 2.3.2.27]
* 131319806: E3 ubiquitin-protein ligase SINAT5-like [K04506; EC 2.3.2.27]
* 131334557: E3 ubiquitin-protein ligase SINAT3-like [K04506; EC 2.3.2.27]
* 131334767: E3 ubiquitin-protein ligase DIS1 [K04506; EC 2.3.2.27]
* 131336373: putative E3 ubiquitin-protein ligase SINA-like 6 [K04506; EC 2.3.2.27]
* 131315226: E3 ubiquitin-protein ligase COP1-like isoform X1 [K10143; EC 2.3.2.27]
* 131319572: WD repeat-containing protein RUP2 [K10143; EC 2.3.2.27]
* 131323003: E3 ubiquitin-protein ligase COP1 isoform X1 [K10143; EC 2.3.2.27]
* 131315135: E3 ubiquitin-protein ligase MIEL1 isoform X1 [K10144; EC 2.3.2.27]
* 131315576: probable E3 ubiquitin-protein ligase RZFP34 [K10144; EC 2.3.2.27]
* 131320978: E3 ubiquitin-protein ligase RZFP34-like isoform X1 [K10144; EC 2.3.2.27]
* 131322074: E3 ubiquitin-protein ligase MIEL1 isoform X1 [K10144; EC 2.3.2.27]
* 131333607: E3 ubiquitin-protein ligase RZFP34-like [K10144; EC 2.3.2.27]
* 131314951: E4 SUMO-protein ligase PIAL2 isoform X1 [K04706; EC 2.3.2.-]
* 131300953: ERAD-associated E3 ubiquitin-protein ligase HRD1B-like isoform X1 [K10601; EC 2.3.2.27]
* 131319944: ERAD-associated E3 ubiquitin-protein ligase HRD1B-like [K10601; EC 2.3.2.27]
* 131311724: RING-box protein 1a-like [K03868; EC 2.3.2.32]
* 131320017: uncharacterized protein LOC131320017 isoform X1 [K03868; EC 2.3.2.32]
* 131325324: RING-box protein 1a isoform X1 [K03868; EC 2.3.2.32]
* 131315116: cullin-1-like [K03347]
* 131317686: cullin-1 [K03347]
* 131322399: cullin-1 [K03347]
* 131332378: cullin-1-like [K03347]
* 131299827: SKP1-like protein 4 [K03094]
* 131299828: SKP1-like protein 1 [K03094]
* 131299829: SKP1-like protein 14 [K03094]
* 131300304: SKP1-like protein 1 [K03094]
* 131300305: SKP1-like protein 14 [K03094]
* 131302555: SKP1-like protein 1B [K03094]
* 131307733: SKP1-like protein 1A [K03094]
* 131316731: SKP1-like protein 1 [K03094]
* 131325459: SKP1-like protein 1A [K03094]
* 131327271: SKP1-like protein 1A isoform X1 [K03094]
* 131327272: SKP1-like protein 1A isoform X1 [K03094]
* 131333269: SKP1-like protein 1A [K03094]
* 131334478: SKP1-like protein 1A [K03094]
* 131306583: F-box protein SKP2A [K03875]
* 131314159: uncharacterized protein LOC131314159 [K03872]
* 131318663: uncharacterized protein LOC131318663 [K03872]
* 131320353: polyubiquitin 9 isoform X1 [K03873]
* 131310433: cullin-3A [K03869]
* 131335081: cullin-3A-like [K03869]
* 131312659: cullin-4-like [K10609]
* 131317998: cullin-4-like isoform X1 [K10609]
* 131313261: DNA damage-binding protein 1 [K10610]
* 131314317: protein DAMAGED DNA-BINDING 2 isoform X1 [K10140]
* 131332029: WD repeat-containing protein ATCSA-1 [K10570]
* 131325069: light-mediated development protein DET1 isoform X1 [K10571]
* 131303619: anaphase-promoting complex subunit 2-like isoform X1 [K03349]
* 131304469: anaphase-promoting complex subunit 2-like isoform X1 [K03349]
* 131301685: cell division cycle 20.2, cofactor of APC complex-like [K03363]
* 131302029: cell division cycle 20.2, cofactor of APC complex-like [K03363]
* 131319933: cell division cycle 20.2, cofactor of APC complex-like [K03363]
* 131320678: cell division cycle 20.2, cofactor of APC complex-like isoform X1 [K03363]
* 131333851: cell division cycle 20.2, cofactor of APC complex-like isoform X1 [K03363]
* 131320415: protein FIZZY-RELATED 3 [K03364]
* 131331845: B-type cell cycle switch protein ccs52A-like [K03364]
* 131299493: anaphase-promoting complex subunit 1 isoform X1 [K03348]
* 131304007: cell division cycle protein 27 homolog B-like isoform X1 [K03350]
* 131313784: anaphase-promoting complex subunit 4 [K03351]
* 131311832: anaphase-promoting complex subunit 5 [K03352]
* 131331506: anaphase-promoting complex subunit 6 isoform X1 [K03353]
* 131322084: anaphase-promoting complex subunit 7 [K03354]
* 131311481: anaphase-promoting complex subunit 8 [K03355]
* 131297906: anaphase-promoting complex subunit 10 isoform X1 [K03357]
* 131326537: anaphase-promoting complex subunit 13 [K12456]
